A KEGG organism pathway
Organism: Shewanella woodyi (Prokaryotes > Bacteria > other Gammaproteobacteria > Shewanella)
Genes are placed on KEGG's reference pathway by orthology. The organism may not use every step.

Reaction sequence 1:
Step 1: D-Galactose <=> alpha-D-Galactose (R10619, EC 5.1.3.3). Catalysed by aldose 1-epimerase: Swoo_0651.
Step 2: alpha-D-Galactose => alpha-D-Galactose 1-phosphate. ATP + alpha-D-Galactose <=> ADP + alpha-D-Galactose 1-phosphate (R01092, EC 2.7.1.6). Catalysed by galactokinase: Swoo_2085, Swoo_0652, Swoo_3662.
Step 3: alpha-D-Galactose 1-phosphate + UDP-glucose <=> UDP-alpha-D-galactose + D-Glucose 1-phosphate. UDP-glucose + alpha-D-Galactose 1-phosphate <=> D-Glucose 1-phosphate + UDP-alpha-D-galactose (R00955, EC 2.7.7.12). Catalysed by UDPglucose--hexose-1-phosphate uridylyltransferase: Swoo_2084.
Step 4: UDP-alpha-D-galactose <=> UDP-glucose. UDP-glucose <=> UDP-alpha-D-galactose (R00291, EC 5.1.3.2). Catalysed by UDP-glucose 4-epimerase: Swoo_1713, Swoo_3663.

Further reactions:
2-Dehydro-3-deoxy-D-galactonate => 2-Dehydro-3-deoxy-6-phospho-D-galactonate. ATP + 2-Dehydro-3-deoxy-D-galactonate <=> ADP + 2-Dehydro-3-deoxy-6-phospho-D-galactonate (R03387, EC 2.7.1.58). Catalysed by 2-dehydro-3-deoxygalactonokinase: Swoo_3665.
alpha-D-Glucose <=> alpha-D-Glucose 6-phosphate. ATP + alpha-D-Glucose <=> ADP + alpha-D-Glucose 6-phosphate (R01786, EC 2.7.1.2). Catalysed by glucokinase: Swoo_0562.
Sucrose => D-Glucose + D-Fructose. Sucrose + H2O <=> D-Fructose + D-Glucose (R00801, EC 3.2.1.20). Catalysed by alpha-glucosidase: Swoo_2210.
D-Glucose 1-phosphate <=> UDP-glucose. UTP + D-Glucose 1-phosphate <=> Diphosphate + UDP-glucose (R00289, EC 2.7.7.9). Catalysed by UTP--glucose-1-phosphate uridylyltransferase: Swoo_1714.
D-Glucose 1-phosphate <=> alpha-D-Glucose 6-phosphate (R00959, EC 5.4.2.2). Catalysed by phosphoglucomutase: Swoo_2275.

Compounds on the reference map, across all species:
UDP-glucose; D-Glucose; UDP-alpha-D-galactose; D-Fructose 6-phosphate; Sucrose; D-Fructose; D-Glucose 1-phosphate; Glycerone phosphate; Glycerol; D-Glyceraldehyde 3-phosphate; D-Galactose; myo-Inositol; D-Mannose; Lactose; alpha-D-Glucose; alpha-D-Galactose 1-phosphate; Raffinose; D-Glyceraldehyde; alpha-D-Glucose 6-phosphate; D-Sorbitol; D-Tagatose; D-Galactonate; alpha-D-Galactose; D-Tagatose 6-phosphate; D-Galactose 6-phosphate; N-Acetyl-D-galactosamine; 2-Dehydro-3-deoxy-D-galactonate; alpha-D-Galactosyl-(1->3)-1D-myo-inositol; 2-Dehydro-3-deoxy-6-phospho-D-galactonate; Stachyose; Galactitol; D-Galactosamine; D-Galactono-1,5-lactone; D-Galactono-1,4-lactone; UDP-alpha-D-galactofuranose; D-Tagatose 1,6-bisphosphate; Lactose 6'-phosphate; Melibiitol; Epimelibiose; 3-beta-D-Galactosyl-sn-glycerol; Melibiose; D-Gal alpha 1->6D-Gal alpha 1->6D-Glucose; Galactan; Galactitol 1-phosphate; N-Acetyl-D-galactosamine 6-phosphate; D-Galactosamine 6-phosphate

The pathway described above: Galactose metabolism - Shewanella woodyi
KEGG pathway swd00052
Class: Metabolism > Carbohydrate metabolism

Modules complete in this genome:
Galactose degradation, Leloir pathway, galactose => alpha-D-glucose-1P (M00632)
UDP-Gal biosynthesis, Gal => UDP-Gal (M00554)

Related pathways:
Glycolysis / Gluconeogenesis; Pentose phosphate pathway; Pentose and glucuronate interconversions; Fructose and mannose metabolism; Amino sugar and nucleotide sugar metabolism
